GDP-alpha-D-mannose biosynthesis in Fusarium sarcochroum

Class: Nucleotide-sugar biosynthesis. Proteins placed by automatic annotation (unreviewed entries).

Sub-pathway: alpha-D-mannose 1-phosphate from D-fructose 6-phosphate
Step 1 of 2: mannose-6-phosphate isomerase (EC 5.3.1.8). Genes: FSARC_11270 (A0A8H4TGK0), FSARC_6084 (A0A8H4X9F6)
  D-mannose 6-phosphate = D-fructose 6-phosphate [RHEA:12356]

Sub-pathway: GDP-alpha-D-mannose from alpha-D-mannose 1-phosphate (GTP route)
Step 1 of 1: mannose-1-phosphate guanylyltransferase (EC 2.7.7.13). Genes: FSARC_4059 (A0A8H4U2G6)
  alpha-D-mannose 1-phosphate + GTP + H(+) = GDP-alpha-D-mannose + diphosphate [RHEA:15229]

Not placed at a step:
Other members. Genes: FSARC_4483 (A0A8H4U228), FSARC_3290 (A0A8H4U4S6)
